MapMan bin: Cell cycle organisation > cytokinesis > phragmoplast disassembly > NACK-PQR signalling pathway
Species: Magnolia biondii
Database: MapMan bin assignment (PLAZA 5.0)
Identifier: 13.4.4.1
Parent bin: Cell cycle organisation > cytokinesis > phragmoplast disassembly
Child terms with annotated genes: Cell cycle organisation > cytokinesis > phragmoplast disassembly > NACK-PQR signalling pathway > microtubule-destabilizing kinesin (NACK) (2); Cell cycle organisation > cytokinesis > phragmoplast disassembly > NACK-PQR signalling pathway > MAPKK-kinase (NPK/ANP) (1); Cell cycle organisation > cytokinesis > phragmoplast disassembly > NACK-PQR signalling pathway > MAPK-kinase (NQK/ANQ) (2); Cell cycle organisation > cytokinesis > phragmoplast disassembly > NACK-PQR signalling pathway > MAP-kinase (NRK/MPK) (3)

Cell cycle organisation > cytokinesis > phragmoplast disassembly > NACK-PQR signalling pathway > microtubule-destabilizing kinesin (NACK) (2):
- MBI19_g36232_MAGBIO
- MBI16_g42429_MAGBIO

Cell cycle organisation > cytokinesis > phragmoplast disassembly > NACK-PQR signalling pathway > MAPKK-kinase (NPK/ANP) (1):
MBI17_g05012_MAGBIO

Cell cycle organisation > cytokinesis > phragmoplast disassembly > NACK-PQR signalling pathway > MAPK-kinase (NQK/ANQ) (2):
MBI04_g07006_MAGBIO, MBI05_g12575_MAGBIO

Cell cycle organisation > cytokinesis > phragmoplast disassembly > NACK-PQR signalling pathway > MAP-kinase (NRK/MPK) (3):
MBI04_g06629_MAGBIO MBI10_g30424_MAGBIO MBI14_g13371_MAGBIO
